A KEGG organism pathway
Organism: Clostridium perfringens ATCC 13124 (Prokaryotes > Bacteria > Clostridia > Clostridium)
Genes are placed on KEGG's reference pathway by orthology. The organism may not use every step.

## Reaction sequence 1
1. Acetyl-CoA <=> Acetyl phosphate. Acetyl-CoA + Orthophosphate <=> CoA + Acetyl phosphate (R00230, EC 2.3.1.8). Catalysed by phosphate acetyltransferase: pta (CPF_1978).
2. Acetyl phosphate <=> Acetate. ATP + Acetate <=> ADP + Acetyl phosphate (R00315, EC 2.7.2.1). Catalysed by acetate kinase: ackA (CPF_0208), ackA (CPF_1977).

## Further reactions
* Acetyl-CoA => Malonyl-CoA. ATP + Acetyl-CoA + HCO3- <=> ADP + Orthophosphate + Malonyl-CoA (R00742, EC 6.4.1.2). Catalysed by acetyl-CoA carboxylase, biotin carboxylase subunit: accC (CPF_1330); acetyl-CoA carboxylase carboxyl transferase subunit alpha: accA (CPF_1332); acetyl-CoA carboxylase carboxyl transferase subunit beta: accD (CPF_1331); acetyl-CoA carboxylase biotin carboxyl carrier protein: accB (CPF_1328).
* Acetoacetyl-CoA => Acetyl-CoA. 2 Acetyl-CoA <=> CoA + Acetoacetyl-CoA (R00238, EC 2.3.1.9). Catalysed by acetyl-CoA C-acetyltransferase: CPF_2460.
* Acetyl-CoA => Pyruvate. 2 Reduced ferredoxin + Acetyl-CoA + CO2 + 2 H+ <=> 2 Oxidized ferredoxin + Pyruvate + CoA (R01196, EC 1.2.7.1). Catalysed by pyruvate-ferredoxin/flavodoxin oxidoreductase: nifJ (CPF_2318).
* Acetyl-CoA => Pyruvate. Pyruvate + CoA + Oxidized flavodoxin <=> Acetyl-CoA + CO2 + Reduced flavodoxin (R10866, EC 1.2.8.1). Catalysed by pyruvate-ferredoxin/flavodoxin oxidoreductase: nifJ.
* Pyruvate => Phosphoenolpyruvate. ATP + Pyruvate + Orthophosphate <=> AMP + Phosphoenolpyruvate + Diphosphate (R00206, EC 2.7.9.1). Catalysed by pyruvate, orthophosphate dikinase: ppdK (CPF_2268).
* Phosphoenolpyruvate => Oxaloacetate. Orthophosphate + Oxaloacetate <=> H2O + Phosphoenolpyruvate + CO2 (R00345, EC 4.1.1.31). Catalysed by phosphoenolpyruvate carboxylase: ppcA (CPF_1350).
* CO2 => CO. CO + H2O + 2 Oxidized ferredoxin <=> CO2 + 2 Reduced ferredoxin + 2 H+ (R07157, EC 1.2.7.4). Catalysed by anaerobic carbon-monoxide dehydrogenase iron sulfur subunit: narB (CPF_2051).
* Formate + Tetrahydrofolate => 10-Formyltetrahydrofolate. Tetrahydrofolate + Formate + ATP <=> ADP + Orthophosphate + 10-Formyltetrahydrofolate (R00943, EC 6.3.4.3). Catalysed by formate--tetrahydrofolate ligase: fhs (CPF_2785).
* 10-Formyltetrahydrofolate => 5,10-Methenyltetrahydrofolate. 5,10-Methenyltetrahydrofolate + H2O <=> 10-Formyltetrahydrofolate + H+ (R01655, EC 3.5.4.9). Catalysed by methylenetetrahydrofolate dehydrogenase (NADP+) / methenyltetrahydrofolate cyclohydrolase: folD (CPF_2077); methenyltetrahydrofolate cyclohydrolase: CPF_2123.
* 5,10-Methenyltetrahydrofolate => 5,10-Methylenetetrahydrofolate. 5,10-Methylenetetrahydrofolate + NADP+ <=> 5,10-Methenyltetrahydrofolate + NADPH (R01220, EC 1.5.1.5). Catalysed by methylenetetrahydrofolate dehydrogenase (NADP+) / methenyltetrahydrofolate cyclohydrolase: folD.

Name of this pathway: Carbon fixation pathways in prokaryotes - Clostridium perfringens ATCC 13124
KEGG pathway cpf00720
Class: Metabolism > Energy metabolism

## Modules complete in this genome
* Phosphate acetyltransferase-acetate kinase pathway, acetyl-CoA => acetate (M00579)
